KBase model GCF_000018305.1: Methane metabolism
Organism: Caldivirga maquilingensis IC-167
4 reactions and 5 genes.
The model file names no subsystems; reactions are grouped by the subsystem or pathway that their identifiers have in BiGG, VMH, KEGG or MetaCyc, so a group may be only a fragment of its pathway.

1. D-arabino-hex-3-ulose-6-phosphate isomerase (rxn03644_c0), EC 5.3.1.27
   D-arabino-6-Phospho-hex-3-ulose <=> D-fructose-6-phosphate  (cytosol)
   Genes: hxlB [CMAQ_RS01580]
   KEGG R05339

2. ATP:D-fructose-6-phosphate 1-phosphotransferase (rxn00545_c0), EC 2.7.1.11
   ATP + D-fructose-6-phosphate <=> ADP + H+ + D-fructose-1,6-bisphosphate  (cytosol)
   Genes: CMAQ_RS03270 and CMAQ_RS06475
   KEGG R00756

3. D-Fructose-1,6-bisphosphate 1-phosphohydrolase (rxn00549_c0), EC 3.1.3.11
   H2O + D-fructose-1,6-bisphosphate => Phosphate + D-fructose-6-phosphate  (cytosol)
   Genes: fbp [CMAQ_RS05885]
   KEGG R00762

4. D-fructose-1,6-bisphosphate D-glyceraldehyde-3-phosphate-lyase (glycerone-phosphate-forming) (rxn00786_c0), EC 4.1.2.13
   D-fructose-1,6-bisphosphate <=> Glycerone-phosphate + Glyceraldehyde3-phosphate  (cytosol)
   Genes: CMAQ_RS06470
   KEGG R01068

Genes: CMAQ_RS03270, CMAQ_RS06475, fbp, CMAQ_RS06470, hxlB